Organism: Trema orientale. Proteins placed by automatic annotation (unreviewed entries).

Sub-pathway: D-glyceraldehyde 3-phosphate and glycerone phosphate from D-glucose
Step 1 of 4: hexokinase (EC 2.7.1.1). Genes: TorRG33x02_036210 (A0A2P5FRW9)
  a D-hexose + ATP = a D-hexose 6-phosphate + ADP + H(+) [RHEA:22740]
  D-fructose + ATP = D-fructose 6-phosphate + ADP + H(+) [RHEA:16125]
Step 2 of 4: glucose-6-phosphate isomerase (EC 5.3.1.9). Genes: pgi (TorRG33x02_285200, A0A2P5CGZ9), pgi (TorRG33x02_256510, A0A2P5DB20)
  alpha-D-glucose 6-phosphate = beta-D-fructose 6-phosphate [RHEA:11816]
Step 3 of 4: diphosphate--fructose-6-phosphate 1-phosphotransferase (EC 2.7.1.90). Genes: PFP-BETA (TorRG33x02_128650, A0A2P5F0I1)
  beta-D-fructose 6-phosphate + diphosphate = beta-D-fructose 1,6-bisphosphate + phosphate + H(+) [RHEA:13613]
Step 3 of 4: 6-phosphofructokinase (EC 2.7.1.11). Genes: PFK (TorRG33x02_254430, A0A2P5DDJ5), PFK (TorRG33x02_231190, A0A2P5E6B2), PFK (TorRG33x02_194780, A0A2P5EH00), PFK (TorRG33x02_139830, A0A2P5EXS3), PFK (TorRG33x02_117520, A0A2P5F3S0), PFK (TorRG33x02_036520, A0A2P5FRY6)
  beta-D-fructose 6-phosphate + ATP = beta-D-fructose 1,6-bisphosphate + ADP + H(+) [RHEA:16109]
Step 4 of 4: fructose-bisphosphate aldolase (EC 4.1.2.13). Genes: TorRG33x02_297830 (A0A2P5C4P0), TorRG33x02_297840 (A0A2P5C4T2), TorRG33x02_285480 (A0A2P5CGQ3), TorRG33x02_172630 (A0A2P5ENA9), TorRG33x02_046760 (A0A2P5FNZ3), TorRG33x02_046770 (A0A2P5FP37), TorRG33x02_043160 (A0A2P5FQ32)
  beta-D-fructose 1,6-bisphosphate = D-glyceraldehyde 3-phosphate + dihydroxyacetone phosphate [RHEA:14729]

Sub-pathway: pyruvate from D-glyceraldehyde 3-phosphate
Step 3 of 5: phosphoglycerate mutase (2,3-diphosphoglycerate-dependent) (EC 5.4.2.11); phosphoglycerate mutase (2,3-diphosphoglycerate-independent) (EC 5.4.2.12). Genes: TorRG33x02_349790 (A0A2P5AI28)
  (2R)-2-phosphoglycerate = (2R)-3-phosphoglycerate [RHEA:15901]
Step 5 of 5: pyruvate kinase (EC 2.7.1.40). Genes: TorRG33x02_356130 (A0A2P5A7U7), TorRG33x02_353450 (A0A2P5ACV8), TorRG33x02_335870 (A0A2P5B0T5), TorRG33x02_333810 (A0A2P5B3M6), TorRG33x02_302760 (A0A2P5C023), TorRG33x02_173570 (A0A2P5EMN2), TorRG33x02_164540 (A0A2P5EQG7), TorRG33x02_073000 (A0A2P5FGK5), TorRG33x02_026390 (A0A2P5FVP9), TorRG33x02_018350 (A0A2P5FW67)
  pyruvate + ATP = phosphoenolpyruvate + ADP + H(+) [RHEA:18157]

Not placed at a step:
Other members. Genes: TorRG33x02_310210 (A0A2P5BSU3), TorRG33x02_306740 (A0A2P5BVY6), TorRG33x02_286070 (A0A2P5CFY1), TorRG33x02_277980 (A0A2P5CP35), PFP-ALPHA (TorRG33x02_249810, A0A2P5DJ20), TorRG33x02_240450 (A0A2P5DVT0), TorRG33x02_155980 (A0A2P5ESL7), TorRG33x02_127420 (A0A2P5F115), TorRG33x02_115630 (A0A2P5F4H2), TorRG33x02_102730 (A0A2P5F7V9), TorRG33x02_056570 (A0A2P5FKY4), TorRG33x02_053570 (A0A2P5FLR6), TorRG33x02_053480 (A0A2P5FLW2), TorRG33x02_028670 (A0A2P5FTJ0), TorRG33x02_021390 (A0A2P5FX60)

Pathway: glycolysis (carbohydrate degradation) in Trema orientale.
